Organism: Callithrix jacchus

Receptors in cell-cell communication lists:
1. EFNA1: listed by ConnectomeDB2025; inferred from the human pair; PMID 22568954
2. EFNA2: listed by ConnectomeDB2025; inferred from the human pair; PMID 22568954
3. EFNA3: listed by ConnectomeDB2025; inferred from the human pair; PMID 22568954
4. EFNA4: listed by ConnectomeDB2025; inferred from the human pair; PMID 22568954
5. EFNA5: listed by ConnectomeDB2025; inferred from the human pair; PMID 22568954

Ligand: EPHA6